Folate biosynthesis in Methanococcoides methylutens MM1
Subsystem of KBase model GCF_000970325.1, a genome-scale metabolic model of Methanococcoides methylutens MM1. It holds 10 reactions and 2 genes.
The model file names no subsystems; reactions are grouped by the subsystem or pathway that their identifiers have in BiGG, VMH, KEGG or MetaCyc, so a group may be only a fragment of its pathway.

- L-Glutamine + Chorismate <=> L-Glutamate + ADC in the cytosol. chorismate:L-glutamine aminotransferase (EC 2.6.1.85), encoded by MCMEM_RS02745.
- ATP + L-Glutamate + Dihydropteroate => ADP + Phosphate + H+ + Dihydrofolate in the cytosol. 7,8-dihydropteroate:L-glutamate ligase (ADP-forming) (EC 6.3.2.12, 6.3.2.17), no gene assigned.
- ADC => Pyruvate + H+ + ABEE in the cytosol. 4-amino-4-deoxychorismate pyruvate-lyase (EC 4.1.3.38), no gene assigned.
- ABEE + 6-hydroxymethyl dihydropterin => H2O + Dihydropteroate in the cytosol. 2-amino-4-hydroxy-6-hydroxymethyl-7,8-dihydropteridine:4-aminobenzoate 2-amino-4-hydroxydihydropteridine-6-methenyltransferase (EC 2.5.1.15), no gene assigned.
- H2O + GTP => Formamidopyrimidine nucleoside triphosphate in the cytosol. GTP 8,9-hydrolase (EC 3.5.4.16), encoded by mptA.
- H2O + Formamidopyrimidine nucleoside triphosphate <=> Formate + H+ + 2,5-Diaminopyrimidine nucleoside triphosphate in the cytosol. formamidopyrimidine nucleoside triphosphate amidohydrolase (EC 3.5.4.16), encoded by mptA.
- 2,5-Diaminopyrimidine nucleoside triphosphate <=> 2,5-Diamino-6-(5'-triphosphoryl-3',4'-trihydroxy-2'-oxopentyl)- amino-4-oxopyrimidine in the cytosol. 2,5-Diaminopyrimidine nucleoside triphosphate mutase (EC 3.5.4.16), encoded by mptA.
- 2,5-Diamino-6-(5'-triphosphoryl-3',4'-trihydroxy-2'-oxopentyl)- amino-4-oxopyrimidine => H2O + 7,8-Dihydroneopterin 3'-triphosphate in the cytosol. 2-Amino-4-hydroxy-6-(erythro-1,2,3-trihydroxypropyl) dihydropteridine triphosphate hydrolase (EC 3.5.4.16), encoded by mptA.
- 3 H2O + 7,8-Dihydroneopterin 3'-triphosphate => 3 Phosphate + 3 H+ + Dihydroneopterin in the cytosol. 2-Amino-4-hydroxy-6-(erythro-1,2,3-trihydroxypropyl) dihydropteridine triphosphate phosphohydrolase (alkaline optimum) (EC 3.1.3.1), no gene assigned.
- Dihydroneopterin => Glycolaldehyde + 6-hydroxymethyl dihydropterin in the cytosol. 2-amino-4-hydroxy-6-(D-erythro-1,2,3-trihydroxypropyl)-7,8-dihydropteridine glycolaldehyde-lyase (EC 4.1.2.25), no gene assigned.